3-phenylpropanoate degradation in Acinetobacter gerneri DSM 14967 = CIP 107464 = MTCC 9824

Class: Aromatic compound metabolism. Proteins placed by automatic annotation (unreviewed entries).

Member: 3-carboxyethylcatechol 2,3-dioxygenase (EC 1.13.11.16). Genes: F960_03556 (N8ZL01)
  (2E)-3-(2,3-dihydroxyphenyl)prop-2-enoate + O2 = (2Z,4E,7E)-2-hydroxy-6-oxonona-2,4,7-trienedioate + H(+) [RHEA:25054]
  3-(2,3-dihydroxyphenyl)propanoate + O2 = (2Z,4E)-2-hydroxy-6-oxonona-2,4-dienedioate + H(+) [RHEA:23840]
